DNA replication in Mucilaginibacter oryzae

Class: Genetic information processing. Proteins placed by automatic annotation (unreviewed entries).

Member: ribonucleoside-diphosphate reductase (EC 1.17.4.1). Genes: LX99_03759 (A0A316H4C1), LX99_03758 (A0A316HA48)
  a 2'-deoxyribonucleoside 5'-diphosphate + [thioredoxin]-disulfide + H2O = a ribonucleoside 5'-diphosphate + [thioredoxin]-dithiol [RHEA:23252]
